Pathway: Butanoate metabolism - Nakamurella sp. PAMC28650
KEGG pathway naka00650
Organism: Nakamurella sp. PAMC28650 (Prokaryotes > Bacteria > Actinomycetota > Nakamurella)
Derived from the reference map by orthology, which does not show that the pathway is active here.
Class: Metabolism > Carbohydrate metabolism

[GABA (gamma-Aminobutyrate) shunt (module M00027, complete in this genome)]
1) L-Glutamate => 4-Aminobutanoate. L-Glutamate <=> 4-Aminobutanoate + CO2 (R00261, EC 4.1.1.15). Catalysed by glutamate decarboxylase: H7F38_00415.
2) 4-Aminobutanoate <=> Succinate semialdehyde. 4-Aminobutanoate + 2-Oxoglutarate <=> Succinate semialdehyde + L-Glutamate (R01648, EC 2.6.1.19). Catalysed by 4-aminobutyrate aminotransferase / (S)-3-amino-2-methylpropionate transaminase / 5-aminovalerate transaminase: gabT (H7F38_10820).
3) Succinate semialdehyde => Succinate. Succinate semialdehyde + NAD+ + H2O <=> Succinate + NADH + H+ (R00713, EC 1.2.1.16). Catalysed by succinate-semialdehyde dehydrogenase / glutarate-semialdehyde dehydrogenase: H7F38_25095. Alternatively: Succinate semialdehyde + NADP+ + H2O <=> Succinate + NADPH + H+ (R00714, EC 1.2.1.16, 1.2.1.79). Catalysed by succinate-semialdehyde dehydrogenase / glutarate-semialdehyde dehydrogenase: H7F38_25095.

[Further reactions]
* Acetyl-CoA <=> Acetoacetyl-CoA. 2 Acetyl-CoA <=> CoA + Acetoacetyl-CoA (R00238, EC 2.3.1.9). Catalysed by acetyl-CoA C-acetyltransferase: H7F38_12950, H7F38_14530, H7F38_15575, H7F38_15840, H7F38_24175.
* Acetoacetate <=> Acetoacetyl-CoA. Succinyl-CoA + Acetoacetate <=> Succinate + Acetoacetyl-CoA (R00410, EC 2.8.3.5). Catalysed by 3-oxoacid CoA-transferase subunit A: H7F38_21055; 3-oxoacid CoA-transferase subunit B: H7F38_21050.
* Acetoacetate => Acetoacetyl-CoA. ATP + Acetoacetate + CoA <=> AMP + Diphosphate + Acetoacetyl-CoA (R01357, EC 6.2.1.16). Catalysed by acetoacetyl-CoA synthetase: H7F38_01635.
* Propan-2-ol <=> Acetone. Propan-2-ol + NAD+ <=> Acetone + NADH + H+ (R10703, EC 1.1.1.-). Catalysed by alcohol dehydrogenase: H7F38_18940.
* Methyl acetate => Methanol. Methyl acetate + H2O <=> Acetate + Methanol (R10705, EC 3.1.1.114). Catalysed by methyl acetate hydrolase: H7F38_01725.
* Succinate <=> Fumarate. Quinone + Succinate <=> Hydroquinone + Fumarate (R02164, EC 1.3.5.1). Catalysed by succinate dehydrogenase flavoprotein subunit: H7F38_10725, H7F38_13520; succinate dehydrogenase iron-sulfur subunit: H7F38_10720, H7F38_13525; succinate dehydrogenase cytochrome b subunit: sdhC (H7F38_10735); succinate dehydrogenase membrane anchor subunit: H7F38_10730.
* Pyruvate => (S)-2-Acetolactate. (S)-2-Acetolactate + CO2 <=> 2 Pyruvate (R00226, EC 2.2.1.6). Catalysed by acetolactate synthase I/II/III large subunit: H7F38_21710; acetolactate synthase I/III small subunit: ilvN (H7F38_21705).
* Pyruvate => Acetyl-CoA. 2 Reduced ferredoxin + Acetyl-CoA + CO2 + 2 H+ <=> 2 Oxidized ferredoxin + Pyruvate + CoA (R01196, EC 1.2.7.1, 1.2.7.11). Catalysed by 2-oxoglutarate/2-oxoacid ferredoxin oxidoreductase subunit alpha: H7F38_12940; 2-oxoglutarate/2-oxoacid ferredoxin oxidoreductase subunit beta: H7F38_12945; pyruvate-ferredoxin/flavodoxin oxidoreductase: nifJ (H7F38_18950).
* (S)-3-Hydroxybutanoyl-CoA <=> Acetoacetyl-CoA. (S)-3-Hydroxybutanoyl-CoA + NADP+ <=> Acetoacetyl-CoA + NADPH + H+ (R01976, EC 1.1.1.157). Catalysed by 3-hydroxybutyryl-CoA dehydrogenase: H7F38_23715.
* Propane => Propan-2-ol. Propane + NADH + H+ + Oxygen <=> Propan-2-ol + NAD+ + H2O (R10702, EC 1.14.13.227). Catalysed by propane 2-monooxygenase large subunit: H7F38_07135; propane 2-monooxygenase small subunit: H7F38_07145; propane monooxygenase reductase component: H7F38_07140.

[Modules complete in this genome]
* GABA (gamma-Aminobutyrate) shunt (M00027)
